Methylglyoxal degradation in Bombus impatiens

Class: Secondary metabolite metabolism. Proteins placed by automatic annotation (unreviewed entries).

Sub-pathway: (R)-lactate from methylglyoxal
Step 1 of 2: lactoylglutathione lyase (EC 4.4.1.5). Genes: LOC105682132 (A0A6P3V7E0)
  (R)-S-lactoylglutathione = methylglyoxal + glutathione [RHEA:19069]
